# Lysine degradation - Nipponia nippon (crested ibis)
KEGG pathway nni00310
Organism: Nipponia nippon (crested ibis) (Eukaryotes > Animals > Birds > other Neoaves)
Genes are placed on KEGG's reference pathway by orthology. The organism may not use every step.
Class: Metabolism > Amino acid metabolism

[Lysine degradation, lysine => saccharopine => acetoacetyl-CoA (module M00032, partly present)]
(1) L-Lysine => N6-(L-1,3-Dicarboxypropyl)-L-lysine. N6-(L-1,3-Dicarboxypropyl)-L-lysine + NADP+ + H2O <=> L-Lysine + 2-Oxoglutarate + NADPH + H+ (R00716, EC 1.5.1.8). Catalysed by alpha-aminoadipic semialdehyde synthase: AASS (104011825).
(2) N6-(L-1,3-Dicarboxypropyl)-L-lysine <=> L-2-Aminoadipate 6-semialdehyde. N6-(L-1,3-Dicarboxypropyl)-L-lysine + NAD+ + H2O <=> L-Glutamate + L-2-Aminoadipate 6-semialdehyde + NADH + H+ (R02313, EC 1.5.1.9). Catalysed by alpha-aminoadipic semialdehyde synthase: AASS.
(3) L-2-Aminoadipate 6-semialdehyde => L-2-Aminoadipate. L-2-Aminoadipate 6-semialdehyde + NAD+ + H2O <=> L-2-Aminoadipate + NADH + H+ (R03102, EC 1.2.1.31). Catalysed by aldehyde dehydrogenase family 7 member A1: ALDH7A1 (104016339). Alternatively: L-2-Aminoadipate 6-semialdehyde + NADP+ + H2O <=> L-2-Aminoadipate + NADPH + H+ (R03103, EC 1.2.1.31). Catalysed by aldehyde dehydrogenase family 7 member A1: ALDH7A1.
(4) L-2-Aminoadipate <=> 2-Oxoadipate. L-2-Aminoadipate + 2-Oxoglutarate <=> 2-Oxoadipate + L-Glutamate (R01939, EC 2.6.1.39). Catalysed by kynurenine/2-aminoadipate aminotransferase: AADAT (104021266).
(5) 2-Oxoadipate + Enzyme N6-(lipoyl)lysine => [Dihydrolipoyllysine-residue succinyltransferase] S-glutaryldihydrolipoyllysine. 2-Oxoadipate + Enzyme N6-(lipoyl)lysine <=> [Dihydrolipoyllysine-residue succinyltransferase] S-glutaryldihydrolipoyllysine + CO2 (R01940, EC 1.2.4.-). Catalysed by 2-oxoadipate dehydrogenase E1 component: DHTKD1 (104014635). Alternatively: 2-Oxoadipate + Thiamin diphosphate <=> 4-Carboxy-1-hydroxybutyryl-ThPP + CO2 (R13166, EC 1.2.4.-). Catalysed by 2-oxoadipate dehydrogenase E1 component: DHTKD1. Then: 4-Carboxy-1-hydroxybutyryl-ThPP + Enzyme N6-(lipoyl)lysine <=> [Dihydrolipoyllysine-residue succinyltransferase] S-glutaryldihydrolipoyllysine + Thiamin diphosphate (R13167, EC 1.2.4.-). Catalysed by 2-oxoadipate dehydrogenase E1 component: DHTKD1.
(6) [Dihydrolipoyllysine-residue succinyltransferase] S-glutaryldihydrolipoyllysine => Glutaryl-CoA. Glutaryl-CoA + Enzyme N6-(dihydrolipoyl)lysine <=> CoA + [Dihydrolipoyllysine-residue succinyltransferase] S-glutaryldihydrolipoyllysine (R02571, EC 2.3.1.61). Catalysed by 2-oxoglutarate dehydrogenase E2 component (dihydrolipoamide succinyltransferase): DLST (104020990).
Alternative to steps 5-6: 2-Oxoadipate => Glutaryl-CoA. 2-Oxoadipate + CoA + NAD+ <=> Glutaryl-CoA + CO2 + NADH + H+ (R01933, EC 1.2.1.-). Catalysed by dihydrolipoyl dehydrogenase: DLD (104010799); 2-oxoglutarate dehydrogenase E2 component (dihydrolipoamide succinyltransferase): DLST; 2-oxoadipate dehydrogenase E1 component: DHTKD1.
(7) New starting compound: Enzyme N6-(dihydrolipoyl)lysine => Enzyme N6-(lipoyl)lysine. Enzyme N6-(dihydrolipoyl)lysine + NAD+ <=> Enzyme N6-(lipoyl)lysine + NADH + H+ (R07618, EC 1.8.1.4). Catalysed by dihydrolipoyl dehydrogenase: DLD.
(8) From the product of step 6: Glutaryl-CoA => Crotonoyl-CoA. Reaction R02488. No gene is listed for this step.
(9) Crotonoyl-CoA => (S)-3-Hydroxybutanoyl-CoA. (S)-3-Hydroxybutanoyl-CoA <=> Crotonoyl-CoA + H2O (R03026, EC 4.2.1.17). Catalysed by enoyl-CoA hydratase: ECHS1 (104013578); enoyl-CoA hydratase / 3-hydroxyacyl-CoA dehydrogenase / 3,2-trans-enoyl-CoA isomerase: EHHADH (104010666); enoyl-CoA hydratase / long-chain 3-hydroxyacyl-CoA dehydrogenase: HADHA (104014780).
(10) (S)-3-Hydroxybutanoyl-CoA <=> Acetoacetyl-CoA. (S)-3-Hydroxybutanoyl-CoA + NAD+ <=> Acetoacetyl-CoA + NADH + H+ (R01975, EC 1.1.1.35). Catalysed by 3-hydroxyacyl-CoA dehydrogenase: HADH (104021316); enoyl-CoA hydratase / 3-hydroxyacyl-CoA dehydrogenase / 3,2-trans-enoyl-CoA isomerase: EHHADH.

[Further reactions]
Acetoacetyl-CoA => Acetyl-CoA. 2 Acetyl-CoA <=> CoA + Acetoacetyl-CoA (R00238, EC 2.3.1.9). Catalysed by acetyl-CoA C-acetyltransferase: ACAT2 (104013788), ACAT1 (104023115).
L-Pipecolate => (S)-2,3,4,5-Tetrahydropyridine-2-carboxylate. L-Pipecolate + Oxygen <=> (S)-2,3,4,5-Tetrahydropyridine-2-carboxylate + Hydrogen peroxide (R02204, EC 1.5.3.7). Catalysed by sarcosine oxidase / L-pipecolate oxidase: PIPOX (104012750).
Protein lysine => Procollagen 5-hydroxy-L-lysine. Protein lysine + 2-Oxoglutarate + Oxygen <=> Procollagen 5-hydroxy-L-lysine + Succinate + CO2 (R03376, EC 1.14.11.4). Catalysed by procollagen-lysine,2-oxoglutarate 5-dioxygenase 1: PLOD1 (104009082); procollagen-lysine,2-oxoglutarate 5-dioxygenase 2: PLOD2 (104015748).
Procollagen 5-hydroxy-L-lysine => 5-(D-Galactosyloxy)-L-lysine-procollagen. UDP-alpha-D-galactose + Procollagen 5-hydroxy-L-lysine <=> UDP + 5-(D-Galactosyloxy)-L-lysine-procollagen (R03380, EC 2.4.1.50). Catalysed by collagen beta-1,O-galactosyltransferase: COLGALT2 (104011314), COLGALT1 (104013853).
L-Hydroxylysine => 5-Phosphooxy-L-lysine. GTP + L-Hydroxylysine <=> GDP + 5-Phosphooxy-L-lysine (R03378, EC 2.7.1.81). Catalysed by hydroxylysine kinase: HYKK (104016739).
5-Phosphooxy-L-lysine => L-2-Aminoadipate 6-semialdehyde. 5-Phosphooxy-L-lysine + H2O <=> L-2-Aminoadipate 6-semialdehyde + Ammonia + Orthophosphate (R10270, EC 4.2.3.134). Catalysed by 5-phosphonooxy-L-lysine phospho-lyase: PHYKPL (104018449).
Protein lysine => Protein N6-methyl-L-lysine. Protein lysine + S-Adenosyl-L-methionine <=> Protein N6-methyl-L-lysine + S-Adenosyl-L-homocysteine (R03875, EC 2.1.1.354, 2.1.1.355, 2.1.1.356, 2.1.1.357, 2.1.1.359, 2.1.1.360, 2.1.1.361, 2.1.1.364, 2.1.1.367, 2.1.1.370, 2.1.1.371, 2.1.1.60). Catalysed by [histone H3]-lysine9 N-methyltransferase (ecotropic virus integration site 1 protein): MECOM (104022029); [histone H3]-lysine4 N-trimethyltransferase ASH1L: ASH1L (104020487); [histone H3]-lysine4 N-trimethyltransferase MLL1: KMT2A (104016208); [histone H3]-lysine4 N-trimethyltransferase MLL3: KMT2C (104014894); [histone H3]-lysine4 N-trimethyltransferase MLL5: KMT2E (104010731); [histone H3]-lysine9 N-trimethyltransferase SUV39H: SUV39H2 (104014630); [histone H3]-lysine9 N-trimethyltransferase EHMT: EHMT1 (104022219); [histone H3]-lysine4 N-trimethyltransferase SETD1: SETD1B (104020788); [histone H3]-lysine36 N-trimethyltransferase: SETD2 (104019238); [histone H3]-lysine36 N-dimethyltransferase NSD2: NSD2 (104018071); [histone H3]-lysine4 N-dimethyltransferase / [histone H3]-lysine27 N-dimethyltransferase: NSD3 (104016016); [histone H3]-lysine4/36 N-trimethyltransferase SMYD: SMYD3 (104011458), SMYD1 (104018532), SMYD2 (104019711); [histone H3]-lysine79 N-trimethyltransferase: DOT1L (104009661); [histone H4]-lysine20 N-methyltransferase SETD8: KMT5A (104020902); [histone H3]-lysine27 N-trimethyltransferase EZH2: EZH2 (104015388); [histone H3]-lysine4 N-methyltransferase: SETD7 (104015980); [histone H3]-lysine9 N-trimethyltransferase PRDM2: 104009017; [histone H3]-lysine36 N-dimethyltransferase SETMAR: 104017008; [histone H3]-lysine36 N-dimethyltransferase NSD1: NSD1 (104018995); [histone H3]-lysine27 N-trimethyltransferase EZH1: EZH1 (104009878); [histone H3]-lysine9 N-trimethyltransferase SETDB2: SETDB2 (104010896); calmodulin-lysine N-methyltransferase: CAMKMT (104019729); [histone H4]-lysine20 N-methyltransferase PRDM6: PRDM6 (104012509); [histone H3]-lysine9 N-methyltransferase: PRDM16 (104008933).
Protein N6-methyl-L-lysine => Protein N6,N6-dimethyl-L-lysine. S-Adenosyl-L-methionine + Protein N6-methyl-L-lysine <=> S-Adenosyl-L-homocysteine + Protein N6,N6-dimethyl-L-lysine (R04866, EC 2.1.1.354, 2.1.1.355, 2.1.1.356, 2.1.1.357, 2.1.1.359, 2.1.1.360, 2.1.1.362, 2.1.1.370, 2.1.1.371, 2.1.1.60). Catalysed by [histone H3]-lysine4 N-trimethyltransferase ASH1L: ASH1L; [histone H3]-lysine4 N-trimethyltransferase MLL1: KMT2A; [histone H3]-lysine4 N-trimethyltransferase MLL3: KMT2C; [histone H3]-lysine4 N-trimethyltransferase MLL5: KMT2E; [histone H3]-lysine9 N-trimethyltransferase SUV39H: SUV39H2; [histone H3]-lysine9 N-trimethyltransferase EHMT: EHMT1; [histone H3]-lysine4 N-trimethyltransferase SETD1: SETD1B; [histone H3]-lysine36 N-trimethyltransferase: SETD2; [histone H3]-lysine36 N-dimethyltransferase NSD2: NSD2; [histone H3]-lysine4 N-dimethyltransferase / [histone H3]-lysine27 N-dimethyltransferase: NSD3; [histone H3]-lysine4/36 N-trimethyltransferase SMYD: SMYD3, SMYD1, SMYD2; [histone H3]-lysine79 N-trimethyltransferase: DOT1L; [histone H4]-N-methyl-L-lysine20 N-methyltransferase: KMT5B (104017300); [histone H3]-lysine27 N-trimethyltransferase EZH2: EZH2; [histone H3]-lysine9 N-trimethyltransferase PRDM2: 104009017; [histone H3]-lysine36 N-dimethyltransferase SETMAR: 104017008; [histone H3]-lysine36 N-dimethyltransferase NSD1: NSD1; [histone H3]-lysine27 N-trimethyltransferase EZH1: EZH1; [histone H3]-lysine9 N-trimethyltransferase SETDB2: SETDB2; calmodulin-lysine N-methyltransferase: CAMKMT.
Protein N6,N6-dimethyl-L-lysine => Protein N6,N6,N6-trimethyl-L-lysine. S-Adenosyl-L-methionine + Protein N6,N6-dimethyl-L-lysine <=> S-Adenosyl-L-homocysteine + Protein N6,N6,N6-trimethyl-L-lysine (R04867, EC 2.1.1.354, 2.1.1.355, 2.1.1.356, 2.1.1.359, 2.1.1.360, 2.1.1.366, 2.1.1.60). Catalysed by [histone H3]-lysine4 N-trimethyltransferase ASH1L: ASH1L; [histone H3]-lysine4 N-trimethyltransferase MLL1: KMT2A; [histone H3]-lysine4 N-trimethyltransferase MLL3: KMT2C; [histone H3]-lysine4 N-trimethyltransferase MLL5: KMT2E; [histone H3]-lysine9 N-trimethyltransferase SUV39H: SUV39H2; [histone H3]-lysine9 N-trimethyltransferase EHMT: EHMT1; [histone H3]-N6,N6-dimethyl-lysine9 N-methyltransferase: SETDB1 (104014430); [histone H3]-lysine4 N-trimethyltransferase SETD1: SETD1B; [histone H3]-lysine36 N-trimethyltransferase: SETD2; [histone H3]-lysine36 N-dimethyltransferase NSD2: NSD2; [histone H3]-lysine4 N-dimethyltransferase / [histone H3]-lysine27 N-dimethyltransferase: NSD3; [histone H3]-lysine4/36 N-trimethyltransferase SMYD: SMYD3, SMYD1, SMYD2; [histone H3]-lysine79 N-trimethyltransferase: DOT1L; [histone H3]-lysine27 N-trimethyltransferase EZH2: EZH2; [histone H3]-lysine9 N-trimethyltransferase PRDM2: 104009017; [histone H3]-lysine36 N-dimethyltransferase NSD1: NSD1; [histone H3]-lysine27 N-trimethyltransferase EZH1: EZH1; [histone H3]-lysine9 N-trimethyltransferase SETDB2: SETDB2; calmodulin-lysine N-methyltransferase: CAMKMT.
N6,N6,N6-Trimethyl-L-lysine => (3S)-3-Hydroxy-N6,N6,N6-trimethyl-L-lysine. N6,N6,N6-Trimethyl-L-lysine + 2-Oxoglutarate + Oxygen <=> (3S)-3-Hydroxy-N6,N6,N6-trimethyl-L-lysine + Succinate + CO2 (R03451, EC 1.14.11.8). Catalysed by trimethyllysine dioxygenase: TMLHE (104021103).
4-Trimethylammoniobutanal => 4-Trimethylammoniobutanoate. 4-Trimethylammoniobutanal + NAD+ + H2O <=> 4-Trimethylammoniobutanoate + NADH + H+ (R03283, EC 1.2.1.3, 1.2.1.47). Catalysed by aldehyde dehydrogenase (NAD+): 104012197, ALDH2 (104019353); aldehyde dehydrogenase family 9 member A1: ALDH9A1 (104010385); aldehyde dehydrogenase family 7 member A1: ALDH7A1.
4-Trimethylammoniobutanoate => Carnitine. 4-Trimethylammoniobutanoate + 2-Oxoglutarate + Oxygen <=> Carnitine + Succinate + CO2 (R02397, EC 1.14.11.1). Catalysed by gamma-butyrobetaine dioxygenase: BBOX1 (104009421).
